EMBL GEMs Jiangella gansuensis DSM 44835: Glutamate metabolism
Organism: Jiangella gansuensis DSM 44835
3 reactions and 5 genes.
The model file names no subsystems; reactions are grouped by the subsystem or pathway that their identifiers have in BiGG, VMH, KEGG or MetaCyc, so a group may be only a fragment of its pathway.

reaction | equation | compartment | EC | gene rule | PMID
GLUDxi: Glutamate dehydrogenase  NAD | L-Glutamate + H2O + Nicotinamide adenine dinucleotide -> 2-Oxoglutarate + H+ + Nicotinamide adenine dinucleotide - reduced + Ammonium | cytosol | 1.4.1.4 | WP_026876303.1 or WP_026876308.1 | -
GLUDy: Glutamate dehydrogenase (NADP) | L-Glutamate + H2O + Nicotinamide adenine dinucleotide phosphate <-> 2-Oxoglutarate + H+ + Nicotinamide adenine dinucleotide phosphate - reduced + Ammonium | cytosol | 1.4.1.4 | WP_026875129.1 | -
GLUSy: Glutamate synthase (NADPH) | 2-Oxoglutarate + L-Glutamine + H+ + Nicotinamide adenine dinucleotide phosphate - reduced -> 2 L-Glutamate + Nicotinamide adenine dinucleotide phosphate | cytosol | 1.4.1.13 | WP_026875668.1 and WP_026875669.1 | -

Genes: WP_026876303.1, WP_026876308.1, WP_026875129.1, WP_026875668.1, WP_026875669.1